# Protein modification > glycosylation > O-linked glycosylation > hydroxyproline O-linked glycosylation > arabinosyltransferase (XEG113)

Organism: Hordeum vulgare
Source: MapMan bin assignment (PLAZA 5.0)

Genes assigned to this bin (1):
- Horvu_MOREX_4H01G225600

Identifier: 18.1.2.1.3
Parent bin: Protein modification > glycosylation > O-linked glycosylation > hydroxyproline O-linked glycosylation
